Pyridoxal 5'-phosphate salvage in Aquabacterium commune

Class: Cofactor metabolism. Proteins placed by automatic annotation (unreviewed entries).

Sub-pathway: pyridoxal 5'-phosphate from pyridoxine 5'-phosphate
Step 1 of 1: pyridoxal 5'-phosphate synthase (EC 1.4.3.5). Genes: pdxH (EV672_102346, A0A4R6RK20)
  pyridoxine 5'-phosphate + O2 = pyridoxal 5'-phosphate + H2O2 [RHEA:15149]
  pyridoxamine 5'-phosphate + O2 + H2O = pyridoxal 5'-phosphate + H2O2 + NH4(+) [RHEA:15817]
